Protein biosynthesis > organelle machinery > translation initiation > initiation factor (IF-2)
Zea mays, MapMan bin assignment (MapMan store resource 537)

Identifier: 17.6.3.3
Parent bin: Protein biosynthesis > organelle machinery > translation initiation

Genes assigned to this bin (1):
- LOC606453 (translation initiation factor IF-2)
